Organism: Hansenula ciferrii. Proteins placed by automatic annotation (unreviewed entries).

Other members. Genes: BN7_3798 (K0KPZ8)

Pathway: iron-sulfur cluster biosynthesis (cofactor biosynthesis) in Hansenula ciferrii.
